Organism: Brassica oleracea
Source: PlantRegMap (part 1 of 2)

Genes with the motif in their promoter (2434):
LOC106295124, LOC106305436, LOC106313303, LOC106311869, LOC106338043, LOC106320910, LOC106298245, LOC106307852, LOC106313865, LOC106307088, LOC106326574, LOC106320461, LOC106294113, LOC106337433, LOC106327139, LOC106301231, LOC106298212, TRNAN-GUU, LOC106307435, LOC106323891, LOC106315419, LOC106293949, LOC106311484, LOC106313937, LOC106310473,
LOC106336053, LOC106336593, LOC106312252, LOC106299852, LOC106335569, LOC106303532, LOC106313350, LOC106322787, LOC106342314, LOC106313102, LOC106298425, LOC106318832, LOC106311731, TRNAD-GUC, LOC106300656, LOC106301149, LOC106297728, LOC106296854, LOC106332806, LOC106307811, LOC106302926, LOC106306782, LOC106340613, LOC106324616, LOC106293075,
LOC106326906, LOC106292929, LOC106324172, LOC106333091, LOC106310955, LOC106311052, LOC106334057, LOC106294050, LOC106333967, LOC106325043, LOC106327133, LOC106319346, LOC106341287, LOC106328323, LOC106325098, LOC106336275, LOC106315747, LOC106299445, LOC106329159, LOC106341728, LOC106296015, LOC106295215, LOC106298040, LOC106328006, LOC106333294,
LOC106328698, LOC106321689, LOC106325658, LOC106300831, LOC106337403, LOC106295618, LOC106296873, LOC106295841, LOC106318530, LOC106332893, LOC106316375, LOC106334901, LOC106307196, LOC106292323, LOC106309632, LOC106327634, LOC106313626, LOC106333702, LOC106336273, LOC106324658, LOC106303031, LOC106305747, LOC106304909, LOC106326339, LOC106302906,
LOC106294203, LOC106306532, LOC106296591, LOC106299068, LOC106322565, LOC106328074, LOC106299363, LOC106293002, LOC106327682, LOC106330109, LOC106323746, LOC106325009, LOC106339832, LOC106315023, LOC106312249, LOC106324589, LOC106300851, LOC106334428, LOC106313259, LOC106332331, LOC106342232, LOC106300807, LOC106322991, LOC106334552, LOC106337956,
LOC106318347, LOC106316498, LOC106309635, LOC106325261, LOC106309811, LOC106340472, LOC106305101, LOC106325308, LOC106292271, LOC106296961, LOC106313758, LOC106332469, LOC106343360, LOC106309018, LOC106297988, LOC106294803, LOC106312297, LOC106332117, LOC106316596, LOC106305964, LOC106299971, LOC106344824, LOC106322780, LOC106309600, LOC106311206,
LOC106301940, LOC106315199, LOC106331714, LOC106321110, LOC106296399, LOC106325209, LOC106308216, LOC106305904, LOC106298206, LOC106292773, LOC106318280, LOC106336581, LOC106339623, LOC106325042, LOC106313880, LOC106301748, LOC106338127, LOC106340816, LOC106312920, LOC106326174, LOC106295172, LOC106343597, LOC106299106, LOC106333700, LOC106298355,
LOC106312841, LOC106311234, LOC106318013, LOC106324460, LOC106325863, LOC106301354, LOC106341442, LOC106329623, LOC106305860, LOC106323431, LOC106313039, LOC106323043, LOC106300031, LOC106311603, LOC106314002, LOC106299410, LOC106336452, LOC106311146, LOC106342152, LOC106338741, LOC106295217, LOC106323435, LOC106332564, LOC106335514, LOC106319087,
LOC106299227, LOC106332925, LOC106332831, LOC106301333, LOC106329870, LOC106306185, LOC106304297, LOC106302610, LOC106298004, LOC106298222, LOC106329452, LOC106300800, LOC106326287, LOC106292765, LOC106335891, LOC106292581, LOC106328907, LOC106325880, LOC106343838, LOC106298420, LOC106308172, LOC106316692, LOC106293741, LOC106337530, LOC106331100,
LOC106300035, LOC106312651, LOC106309353, LOC106331484, LOC106296453, LOC106321460, LOC106310024, LOC106342642, LOC106326772, LOC106325056, LOC106336457, LOC106295489, LOC106325309, LOC106333795, LOC106302757, LOC106301121, LOC106331813, LOC106293021, LOC106295803, LOC106317999, LOC106323912, LOC106305396, LOC106310709, LOC106343504, LOC106319172,
LOC106321252, LOC106328751, LOC106338504, LOC106311919, LOC106296237, LOC106317408, LOC106296801, LOC106292618, LOC106331510, LOC106319471, LOC106341982, LOC106341827, LOC106315226, LOC106329041, LOC106305511, LOC106292933, LOC106320181, LOC106293438, LOC106293660, LOC106295376, TRNAS-AGA, LOC106338048, LOC106302460, LOC106337264, LOC106331034,
LOC106343675, LOC106342958, LOC106301417, LOC106312245, LOC106344958, LOC106316739, LOC106335503, LOC106322998, LOC106305148, LOC106304676, LOC106300246, LOC106295828, LOC106316488, LOC106333472, LOC106308672, LOC106293258, LOC106293094, LOC106303867, LOC106336943, LOC106299085, LOC106311797, LOC106330877, LOC106324518, LOC106307619, LOC106325233,
LOC106293132, LOC106325243, LOC106317201, LOC106292482, LOC106334149, LOC106334202, LOC106338880, LOC106334910, LOC106294044, LOC106327563, LOC106313805, LOC106294739, LOC106330631, LOC106341098, LOC106341212, LOC106317257, LOC106309329, LOC106320911, LOC106312617, LOC106332758, LOC106326466, LOC106298118, LOC106317151, LOC106327642, LOC106342323,
LOC106344875, LOC106328668, LOC106318629, LOC106324492, LOC106306931, LOC106326176, LOC106297197, LOC106298843, LOC106318471, LOC106302644, LOC106312764, LOC106326522, LOC106314484, LOC106342113, LOC106328422, LOC106313746, LOC106307380, LOC106344073, LOC106293254, LOC106322228, LOC106308424, LOC106295054, LOC106343356, LOC106339071, LOC106295797,
LOC106342794, LOC106300370, LOC106332533, LOC106314248, LOC106319252, LOC106312612, LOC106296519, LOC106317871, LOC106318573, LOC106331976, LOC106334212, LOC106311747, LOC106304858, LOC106343795, LOC106299627, LOC106295406, LOC106318525, LOC106298730, LOC106326256, LOC106298768, LOC106296829, LOC106332161, LOC106327210, LOC106307293, LOC106299000,
LOC106316802, LOC106300010, LOC106294875, LOC106307798, LOC106335216, LOC106316632, LOC106322570, LOC106341048, LOC106338779, LOC106293001, LOC106311001, LOC106325275, LOC106323081, LOC106332128, LOC106300956, LOC106334384, LOC106321627, LOC106339840, LOC106316554, LOC106301032, LOC106294779, LOC106325409, LOC106322938, LOC106326059, LOC106338313,
LOC106314908, LOC106339477, LOC106332219, LOC106300469, LOC106308276, LOC106336031, LOC106304314, LOC106294490, LOC106300228, LOC106293452, LOC106317229, LOC106305382, LOC106301547, LOC106336495, LOC106327988, LOC106330885, LOC106298745, LOC106294262, LOC106330118, LOC106294229, LOC106325715, LOC106298492, LOC106292711, LOC106325665, LOC106323679,
LOC106336103, LOC106319527, LOC106298540, LOC106335903, LOC106304703, LOC106292767, LOC106321201, LOC106344169, LOC106331080, LOC106316639, LOC106302941, LOC106319093, LOC106306015, LOC106323052, LOC106318240, LOC106325038, LOC106295146, LOC106314699, LOC106307674, LOC106297217, LOC106318788, LOC106300591, LOC106312262, LOC106316614, LOC106302016,
LOC106334147, LOC106318526, LOC106317774, LOC106317570, LOC106317910, LOC106298758, LOC106316774, LOC106336587, LOC106313294, LOC106331479, LOC106333496, LOC106316991, LOC106324425, LOC106315649, LOC106339409, LOC106345104, LOC106329366, LOC106304388, LOC106320873, LOC106315764, LOC106300757, LOC106293029, LOC106315025, LOC106303508, LOC106300870,
LOC106313947, LOC106293174, LOC106312256, LOC106313966, LOC106313395, LOC106325566, LOC106298864, LOC106308691, LOC106321171, LOC106339420, LOC106293702, LOC106301805, LOC106338515, LOC106311932, LOC106305728, LOC106297811, LOC106313666, LOC106325015, LOC106315976, LOC106315654, LOC106295694, LOC106297710, LOC106314000, LOC106318276, LOC106293571,
LOC106325131, LOC106336019, LOC106299294, LOC106316091, LOC106316520, LOC106331959, LOC106344040, LOC106341721, LOC106318053, LOC106323935, LOC106336151, LOC106305254, LOC106327631, LOC106335777, LOC106322472, LOC106299832, LOC106337654, LOC106329052, LOC106325649, LOC106309154, LOC106340200, LOC106336170, LOC106313004, LOC106325006, LOC106311360,
LOC106329875, LOC106295198, LOC106339685, LOC106300363, LOC106310565, LOC106334145, LOC106306390, LOC106292735, LOC106339298, LOC106302897, LOC106337420, LOC106317211, LOC106307138, LOC106298842, LOC106292610, LOC106299894, LOC106316763, LOC106292580, LOC106328387, LOC106342383, LOC106322796, LOC106331320, LOC106315546, LOC106293330, LOC106310870,
LOC106328029, LOC106295641, LOC106323079, LOC106327927, LOC106323951, LOC106310128, LOC106319650, LOC106295870, LOC106309249, LOC106333476, LOC106300032, LOC106342831, LOC106337854, LOC106299146, LOC106296804, LOC106339811, LOC106319548, LOC106322162, LOC106338843, LOC106294074, LOC106337703, LOC106317341, LOC106306252, LOC106340332, LOC106323833,
LOC106306038, LOC106303480, LOC106304571, LOC106322441, LOC106344139, LOC106340814, LOC106326814, LOC106301027, LOC106306574, LOC106335333, LOC106332744, LOC106301518, LOC106335025, LOC106342594, LOC106312055, LOC106309221, LOC106337701, LOC106329070, LOC106295781, LOC106344966, LOC106323080, LOC106302027, LOC106294515, LOC106293256, LOC106299031,
LOC106341091, LOC106327731, LOC106328232, LOC106300976, LOC106312319, LOC106309915, LOC106323228, LOC106296475, LOC106310581, LOC106325686, LOC106295366, LOC106344328, LOC106305646, LOC106343918, LOC106292995, LOC106337553, LOC106293785, LOC106297666, LOC106302194, LOC106326942, LOC106293830, LOC106322493, LOC106296261, LOC106320063, LOC106317013,
LOC106325569, LOC106294595, LOC106343401, LOC106310640, LOC106318159, LOC106336206, LOC106330900, LOC106313128, LOC106335889, LOC106298716, LOC106328116, LOC106334728, LOC106320550, LOC106319861, LOC106335279, LOC106320125, LOC106327296, LOC106307834, LOC106318663, LOC106295100, LOC106292893, LOC106293146, LOC106293802, LOC106341469, LOC106342241,
LOC106299345, LOC106305769, LOC106310465, LOC106296375, LOC106320794, LOC106327562, LOC106321836, LOC106302040, LOC106334582, LOC106334081, LOC106339311, LOC106298639, LOC106301645, LOC106325736, LOC106324216, LOC106310963, LOC106325066, LOC106323703, LOC106301623, LOC106309900, LOC106321551, LOC106337835, LOC106296628, LOC106317259, LOC106313560,
LOC106343996, LOC106292987, LOC106305299, LOC106314257, LOC106328576, LOC106309834, LOC106297806, LOC106307120, LOC106343706, LOC106296514, LOC106336816, LOC106325773, LOC106295678, LOC106308830, LOC106342980, LOC106303191, orf266, LOC106340390, LOC106303736, LOC106293576, LOC106313164, LOC106336698, LOC106307748, LOC106307145, LOC106320052,
LOC106296847, LOC106321161, LOC106334780, LOC106323394, LOC106345092, LOC106314025, LOC106342352, LOC106339764, LOC106325414, LOC106304721, LOC106331461, LOC106321278, LOC106305912, LOC106308943, LOC106328052, LOC106315429, LOC106292984, LOC106308343, LOC106337370, LOC106318029, LOC106324729, LOC106312635, LOC106297078, LOC106337480, LOC106300039,
LOC106297101, LOC106323271, LOC106308046, LOC106312859, LOC106322654, LOC106312725, LOC106318946, LOC106305362, LOC106335301, LOC106319582, LOC106337823, LOC106312151, LOC106300716, LOC106296830, LOC106315373, LOC106321474, LOC106325258, LOC106339915, LOC106341351, LOC106300577, LOC106332631, LOC106303563, LOC106318060, LOC106318404, LOC106313653,
LOC106343878, LOC106341928, LOC106301063, LOC106329885, LOC106315957, LOC106292789, LOC106302827, LOC106298885, LOC106303814, LOC106313940, LOC106345034, LOC106341713, LOC106342732, LOC106342815, LOC106326030, LOC106306257, LOC106325367, LOC106332452, LOC106325764, LOC106324766, LOC106312671, LOC106310040, LOC106329094, LOC106305388, LOC106301513,
LOC106311037, LOC106339495, LOC106307890, LOC106336266, LOC106333678, LOC106339687, LOC106333905, LOC106307030, LOC106334964, LOC106312049, LOC106326181, LOC106310516, LOC106310743, LOC106333216, LOC106338090, LOC106303159, LOC106317842, LOC106338120, LOC106338434, LOC106302237, LOC106328852, LOC106309281, LOC106321254, LOC106307997, LOC106297664,
LOC106325154, LOC106316783, LOC106326381, LOC106337873, LOC106293143, LOC106316265, LOC106295347, LOC106316040, LOC106314345, LOC106300244, LOC106327806, LOC106315175, LOC106314834, LOC106335158, LOC106335540, LOC106306261, LOC106292708, LOC106316702, LOC106296748, LOC106339677, LOC106296411, LOC106341380, LOC106312377, LOC106315494, LOC106292200,
LOC106342780, LOC106334651, LOC106319906, LOC106332497, LOC106328556, LOC106343282, LOC106315422, LOC106341377, LOC106339554, LOC106311523, LOC106330085, LOC106307679, LOC106342426, LOC106327317, LOC106295246, LOC106301467, LOC106316624, LOC106336551, LOC106304846, LOC106305958, LOC106308813, LOC106339024, LOC106336334, LOC106325573, LOC106326261,
LOC106332681, LOC106304509, TRNAA-CGC, LOC106310188, LOC106330276, LOC106317382, LOC106292832, LOC106312637, LOC106339658, LOC106316451, LOC106307730, LOC106342322, LOC106312856, LOC106295805, LOC106340271, LOC106313027, LOC106325378, LOC106339317, LOC106302571, LOC106311378, LOC106335613, LOC106298829, LOC106303355, LOC106323807, LOC106312690,
LOC106343058, LOC106340985, LOC106341517, LOC106344229, LOC106333789, LOC106339645, LOC106311871, LOC106299237, LOC106339736, LOC106327537, LOC106329377, LOC106334624, LOC106316808, LOC106307358, LOC106299682, LOC106343529, LOC106293842, LOC106306829, LOC106312971, LOC106295027, LOC106330191, LOC106316619, LOC106325211, LOC106343488, LOC106322939,
LOC106295117, LOC106298423, LOC106313030, LOC106314613, LOC106315398, LOC106319944, LOC106292930, LOC106323229, LOC106317517, LOC106318049, LOC106330146, LOC106328943, LOC106333250, LOC106327201, LOC106335996, LOC106335064, LOC106323068, LOC106336203, LOC106306024, LOC106296943, LOC106310096, LOC106345122, LOC106341039, LOC106324781, LOC106315388,
LOC106335907, LOC106336459, LOC106305211, LOC106340121, LOC106341966, LOC106296145, LOC106316790, LOC106317220, LOC106340709, LOC106306477, LOC106331657, LOC106300018, LOC106339541, LOC106317375, LOC106293003, LOC106305182, LOC106342885, LOC106298201, LOC106303663, LOC106293514, LOC106298462, LOC106335021, LOC106316203, LOC106324968, LOC106344238,
LOC106311440, LOC106328895, LOC106292785, LOC106316291, LOC106298664, LOC106301888, LOC106328178, LOC106327910, LOC106326373, LOC106319669, LOC106336164, LOC106308308, LOC106329986, LOC106295187, LOC106343298, LOC106326988, LOC106302163, LOC106296178, LOC106328404, LOC106302294, LOC106311654, LOC106321295, LOC106312378, LOC106305260, LOC106323954,
LOC106328669, LOC106331473, LOC106307116, LOC106339289, LOC106299054, LOC106338657, LOC106341181, LOC106314431, LOC106302729, LOC106340118, LOC106336648, LOC106342017, LOC106323628, LOC106307381, LOC106316650, LOC106306198, LOC106322230, LOC106327450, LOC106292645, LOC106309835, LOC106334189, LOC106335338, LOC106304581, LOC106313220, LOC106323921,
LOC106296702, LOC106317130, LOC106340650, LOC106340116, LOC106313863, LOC106313011, LOC106306715, LOC106307705, LOC106299738, LOC106307884, LOC106333775, LOC106341844, LOC106332267, LOC106329341, LOC106330270, LOC106343628, LOC106338776, LOC106306735, LOC106317942, LOC106344570, LOC106305864, LOC106298859, LOC106326252, LOC106294693, LOC106312221,
LOC106330972, LOC106325771, LOC106320519, LOC106303770, LOC106294706, LOC106299116, LOC106332295, LOC106330278, LOC106328113, LOC106326927, LOC106307400, LOC106307631, LOC106301878, LOC106343920, LOC106321917, LOC106318094, LOC106294737, LOC106301843, LOC106328001, LOC106340072, LOC106316901, LOC106304829, LOC106310750, LOC106306732, LOC106330081,
LOC106295364, LOC106320034, LOC106307298, LOC106304466, LOC106337084, LOC106312528, LOC106330151, LOC106308856, LOC106316452, LOC106327136, LOC106321678, LOC106327152, LOC106326882, LOC106313992, LOC106321672, LOC106327078, LOC106313933, LOC106331076, LOC106301807, LOC106333316, LOC106311247, LOC106337504, LOC106311564, LOC106319014, LOC106338033,
LOC106334917, LOC106316065, LOC106302113, LOC106321035, LOC106330893, LOC106308997, LOC106315005, LOC106323414, LOC106334557, LOC106330236, LOC106319444, LOC106344031, LOC106322521, LOC106293558, LOC106329400, LOC106315469, LOC106339705, LOC106336028, LOC106320057, LOC106340493, LOC106299702, LOC106301217, LOC106305415, LOC106312010, LOC106328588,
LOC106336920, LOC106305807, LOC106324598, LOC106303907, LOC106335117, LOC106298820, LOC106312999, LOC106326092, LOC106299524, LOC106316162, LOC106317177, LOC106300846, LOC106333607, LOC106332669, LOC106324822, LOC106312236, LOC106292855, LOC106302456, LOC106333141, LOC106336418, LOC106332012, LOC106342826, LOC106298579, LOC106324906, LOC106327821,
LOC106293847, LOC106328143, LOC106318871, LOC106324928, LOC106317863, LOC106327555, LOC106336314, TRNAQ-CUG, LOC106301372, LOC106306953, LOC106293200, LOC106342803, LOC106309370, LOC106308242, LOC106344523, LOC106297805, LOC106312929, LOC106308322, LOC106295067, LOC106324787, LOC106333494, LOC106312964, LOC106299015, LOC106325941, LOC106308714,
LOC106307821, LOC106313495, LOC106327577, LOC106313119, LOC106342263, LOC106344174, LOC106311534, LOC106295092, LOC106320030, LOC106304156, LOC106298533, LOC106337967, LOC106305427, LOC106309707, LOC106340211, LOC106325461, LOC106319487, LOC106344175, LOC106310145, LOC106302607, LOC106337242, LOC106326152, LOC106339066, LOC106306081, LOC106311962,
LOC106312169, LOC106339570, LOC106328010, LOC106293721, LOC106309495, LOC106296388, LOC106299381, LOC106304957, LOC106315508, LOC106333261, LOC106326202, LOC106334961, LOC106296781, LOC106323809, LOC106341014, LOC106341226, LOC106311814, LOC106326970, LOC106302246, LOC106305566, LOC106332849, LOC106334804, LOC106334708, LOC106307948, LOC106341823,
LOC106308724, LOC106315663, LOC106292650, LOC106312757, LOC106305009, LOC106309563, LOC106306926, LOC106293657, LOC106338704, LOC106316932, LOC106319844, LOC106327902, LOC106298571, LOC106338793, LOC106298370, LOC106316144, LOC106309814, LOC106308736, LOC106306529, LOC106314114, LOC106319067, LOC106306978, LOC106337998, LOC106294091, LOC106324379

Regulon: LOC106311949 targets
